L-arginine biosynthesis in Alloalcanivorax dieselolei B5

Class: Amino-acid biosynthesis. Proteins placed by automatic annotation (unreviewed entries).

Sub-pathway: N(2)-acetyl-L-ornithine from L-glutamate
Step 1 of 4: amino-acid N-acetyltransferase (EC 2.3.1.1). Genes: argA (B5T_00638, K0C8I0)
  L-glutamate + acetyl-CoA = N-acetyl-L-glutamate + CoA + H(+) [RHEA:24292]
Step 1 of 4: amino-acid N-acetyltransferase (EC 2.3.1.1); glutamate N-acetyltransferase (EC 2.3.1.35). Genes: argJ (B5T_03478, K0CHC1)
  L-glutamate + acetyl-CoA = N-acetyl-L-glutamate + CoA + H(+) [RHEA:24292]
  N(2)-acetyl-L-ornithine + L-glutamate = N-acetyl-L-glutamate + L-ornithine [RHEA:15349]
Step 2 of 4: acetylglutamate kinase (EC 2.7.2.8). Genes: argB (B5T_00186, K0C504)
  N-acetyl-L-glutamate + ATP = N-acetyl-L-glutamyl 5-phosphate + ADP [RHEA:14629]
Step 3 of 4: N-acetyl-gamma-glutamyl-phosphate reductase (EC 1.2.1.38). Genes: argC (B5T_03127, K0CCT7)
  N-acetyl-L-glutamate 5-semialdehyde + phosphate + NADP(+) = N-acetyl-L-glutamyl 5-phosphate + NADPH + H(+) [RHEA:21588]
Step 4 of 4: acetylornithine transaminase (EC 2.6.1.11). Genes: argD (B5T_03269, K0CIY9)
  N(2)-acetyl-L-ornithine + 2-oxoglutarate = N-acetyl-L-glutamate 5-semialdehyde + L-glutamate [RHEA:18049]

Sub-pathway: carbamoyl phosphate from bicarbonate
Step 1 of 1: carbamoyl-phosphate synthase (glutamine-hydrolyzing) (EC 6.3.5.5). Genes: carA (B5T_03870, K0CK49)
  hydrogencarbonate + L-glutamine + 2 ATP + H2O = carbamoyl phosphate + L-glutamate + 2 ADP + phosphate + 2 H(+) [RHEA:18633]
  L-glutamine + H2O = L-glutamate + NH4(+) [RHEA:15889]
Step 1 of 1: carbamoyl-phosphate synthase (glutamine-hydrolyzing) (EC 6.3.5.5); carbamoyl-phosphate synthase (ammonia) (EC 6.3.4.16). Genes: carB (B5T_03869, K0CKK9)
  hydrogencarbonate + L-glutamine + 2 ATP + H2O = carbamoyl phosphate + L-glutamate + 2 ADP + phosphate + 2 H(+) [RHEA:18633]
  hydrogencarbonate + NH4(+) + 2 ATP = carbamoyl phosphate + 2 ADP + phosphate + 2 H(+) [RHEA:18029]

Sub-pathway: L-arginine from L-ornithine and carbamoyl phosphate
Step 1 of 3: ornithine carbamoyltransferase (EC 2.1.3.3). Genes: argF (B5T_03270, K0CIG8)
  carbamoyl phosphate + L-ornithine = L-citrulline + phosphate + H(+) [RHEA:19513]
Step 2 of 3: argininosuccinate synthase (EC 6.3.4.5). Genes: argG (B5T_03263, K0CGK7)
  L-citrulline + L-aspartate + ATP = 2-(N(omega)-L-arginino)succinate + AMP + diphosphate + H(+) [RHEA:10932]
Step 3 of 3: argininosuccinate lyase (EC 4.3.2.1). Genes: argH (B5T_04011, K0CKP5)
  2-(N(omega)-L-arginino)succinate = fumarate + L-arginine [RHEA:24020]
